Pathway: Peptidoglycan biosynthesis - Rufibacter sp. DG15C
KEGG pathway rud00550
Organism: Rufibacter sp. DG15C (Prokaryotes > Bacteria > Bacteroidota > Rufibacter)
Genes are placed on KEGG's reference pathway by orthology. The organism may not use every step.
Class: Metabolism > Glycan biosynthesis and metabolism

Reactions
  UDP-N-acetyl-alpha-D-glucosamine => UDP-N-acetyl-3-(1-carboxyvinyl)-D-glucosamine. Phosphoenolpyruvate + UDP-N-acetyl-alpha-D-glucosamine <=> UDP-N-acetyl-3-(1-carboxyvinyl)-D-glucosamine + Orthophosphate (R00660, EC 2.5.1.7). Catalysed by UDP-N-acetylglucosamine 1-carboxyvinyltransferase: TH61_13260.
  UDP-N-acetyl-3-(1-carboxyvinyl)-D-glucosamine => UDP-N-acetylmuramate. UDP-N-acetylmuramate + NAD+ <=> UDP-N-acetyl-3-(1-carboxyvinyl)-D-glucosamine + NADH + H+ (R03191, EC 1.3.1.98). Catalysed by UDP-N-acetylmuramate dehydrogenase: TH61_13215.
  UDP-N-acetylmuramate => UDP-N-acetylmuramoyl-L-alanine. ATP + UDP-N-acetylmuramate + L-Alanine <=> ADP + Orthophosphate + UDP-N-acetylmuramoyl-L-alanine (R03193, EC 6.3.2.8). Catalysed by UDP-N-acetylmuramate--alanine ligase: TH61_17755.
  UDP-N-acetylmuramoyl-L-alanyl-gamma-D-glutamyl-L-lysine + D-Alanyl-D-alanine => UDPMurNAc(oyl-L-Ala-D-gamma-Glu-L-Lys-D-Ala-D-Ala). ATP + UDP-N-acetylmuramoyl-L-alanyl-gamma-D-glutamyl-L-lysine + D-Alanyl-D-alanine <=> ADP + Orthophosphate + UDPMurNAc(oyl-L-Ala-D-gamma-Glu-L-Lys-D-Ala-D-Ala) (R04573, EC 6.3.2.10). Catalysed by Alr-MurF fusion protein: TH61_07565; UDP-N-acetylmuramoyl-tripeptide--D-alanyl-D-alanine ligase: TH61_08765.
  MurAc(oyl-L-Ala-D-gamma-Glu-L-Lys-D-Ala-D-Ala)-diphospho-undecaprenol => Undecaprenyl-diphospho-N-acetylmuramoyl-(N-acetylglucosamine)-L-alanyl-gamma-D-glutamyl-L-lysyl-D-alanyl-D-alanine. MurAc(oyl-L-Ala-D-gamma-Glu-L-Lys-D-Ala-D-Ala)-diphospho-undecaprenol + UDP-N-acetyl-alpha-D-glucosamine <=> Undecaprenyl-diphospho-N-acetylmuramoyl-(N-acetylglucosamine)-L-alanyl-gamma-D-glutamyl-L-lysyl-D-alanyl-D-alanine + UDP (R05662, EC 2.4.1.227). Catalysed by UDP-N-acetylglucosamine--N-acetylmuramyl-(pentapeptide) pyrophosphoryl-undecaprenol N-acetylglucosamine transferase: TH61_17760.
  UDP-N-acetylmuramoyl-L-alanyl-D-glutamate => UDP-N-acetylmuramoyl-L-alanyl-gamma-D-glutamyl-meso-2,6-diaminopimelate. ATP + UDP-N-acetylmuramoyl-L-alanyl-D-glutamate + meso-2,6-Diaminoheptanedioate <=> ADP + Orthophosphate + UDP-N-acetylmuramoyl-L-alanyl-gamma-D-glutamyl-meso-2,6-diaminopimelate (R02788, EC 6.3.2.13). Catalysed by UDP-N-acetylmuramoyl-L-alanyl-D-glutamate--2,6-diaminopimelate ligase: TH61_00015.
  UDP-N-acetylmuramoyl-L-alanyl-gamma-D-glutamyl-meso-2,6-diaminopimelate + D-Alanyl-D-alanine => UDP-N-acetylmuramoyl-L-alanyl-D-glutamyl-6-carboxy-L-lysyl-D-alanyl-D-alanine. ATP + UDP-N-acetylmuramoyl-L-alanyl-gamma-D-glutamyl-meso-2,6-diaminopimelate + D-Alanyl-D-alanine <=> ADP + Orthophosphate + UDP-N-acetylmuramoyl-L-alanyl-D-glutamyl-6-carboxy-L-lysyl-D-alanyl-D-alanine (R04617, EC 6.3.2.10). Catalysed by Alr-MurF fusion protein: TH61_07565; UDP-N-acetylmuramoyl-tripeptide--D-alanyl-D-alanine ligase: TH61_08765.
  Undecaprenyl-diphospho-N-acetylmuramoyl-L-alanyl-D-glutamyl-meso-2,6-diaminopimeloyl-D-alanyl-D-alanine => Undecaprenyl-diphospho-N-acetylmuramoyl-(N-acetylglucosamine)-L-alanyl-D-glutamyl-meso-2,6-diaminopimeloyl-D-alanyl-D-alanine. Undecaprenyl-diphospho-N-acetylmuramoyl-L-alanyl-D-glutamyl-meso-2,6-diaminopimeloyl-D-alanyl-D-alanine + UDP-N-acetyl-alpha-D-glucosamine <=> Undecaprenyl-diphospho-N-acetylmuramoyl-(N-acetylglucosamine)-L-alanyl-D-glutamyl-meso-2,6-diaminopimeloyl-D-alanyl-D-alanine + UDP (R05032, EC 2.4.1.227). Catalysed by UDP-N-acetylglucosamine--N-acetylmuramyl-(pentapeptide) pyrophosphoryl-undecaprenol N-acetylglucosamine transferase: TH61_17760.
  UDP-N-acetyl-3-(1-carboxyvinyl)-D-glucosamine => UDP-N-acetylmuramate. UDP-N-acetylmuramate + NADP+ <=> UDP-N-acetyl-3-(1-carboxyvinyl)-D-glucosamine + NADPH + H+ (R03192, EC 1.3.1.98). Catalysed by UDP-N-acetylmuramate dehydrogenase: TH61_13215.
  trans,trans-Farnesyl diphosphate => di-trans,poly-cis-Undecaprenyl diphosphate. trans,trans-Farnesyl diphosphate + 8 Isopentenyl diphosphate <=> di-trans,poly-cis-Undecaprenyl diphosphate + 8 Diphosphate (R06447, EC 2.5.1.31). Catalysed by undecaprenyl diphosphate synthase: TH61_07715.
  di-trans,poly-cis-Undecaprenyl diphosphate => di-trans,poly-cis-Undecaprenyl phosphate. di-trans,poly-cis-Undecaprenyl diphosphate + H2O <=> di-trans,poly-cis-Undecaprenyl phosphate + Orthophosphate (R05627, EC 3.6.1.27). Catalysed by undecaprenyl-diphosphatase: TH61_13805; undecaprenyl-diphosphatase: TH61_15040.

Other genes on the map
  TH61_14540: peptidoglycan transglycosylase [K03814; EC 2.4.99.28]
  TH61_04885: transglycosylase [K05366; EC 2.4.99.28, 3.4.16.4]
  TH61_10130: transglycosylase [K05366; EC 2.4.99.28, 3.4.16.4]
  TH61_13145: glycosyl transferase [K05367; EC 2.4.99.28]
  TH61_17765: cell division protein FtsW [K03588; EC 2.4.99.28]
  TH61_03130: rod shape-determining protein RodA [K05837; EC 2.4.99.28]
  TH61_03135: peptidoglycan glycosyltransferase [K05515; EC 3.4.16.4]
  TH61_07350: peptidase S13 [K07259; EC 3.4.16.4, 3.4.21.-]
